A KEGG organism pathway
Organism: Rhodocytophaga rosea (Prokaryotes > Bacteria > Bacteroidota > Rhodocytophaga)
Genes are placed on KEGG's reference pathway by orthology. The organism may not use every step.

## Reaction sequence 1
1. L-Serine <=> O-Acetyl-L-serine. L-Serine + Acetyl-CoA <=> O-Acetyl-L-serine + CoA (R00586, EC 2.3.1.30). Catalysed by serine O-acetyltransferase: GXP67_04600.
2. O-Acetyl-L-serine + Hydrogen sulfide => L-Cysteine. O-Acetyl-L-serine + Hydrogen sulfide <=> L-Cysteine + Acetate (R00897, EC 2.5.1.47). Catalysed by cysteine synthase: cysK (GXP67_04605).

## Reaction sequence 2
1. L-Serine + L-Homocysteine => L-Cystathionine. L-Serine + L-Homocysteine <=> L-Cystathionine + H2O (R01290, EC 4.2.1.22). Catalysed by cystathionine beta-synthase: GXP67_29360.
2. L-Cystathionine <=> L-Cysteine. L-Cystathionine + H2O <=> L-Cysteine + Ammonia + 2-Oxobutanoate (R01001, EC 4.4.1.1). Catalysed by cystathionine gamma-lyase: GXP67_16385; cystathionine gamma-lyase / homocysteine desulfhydrase: GXP67_11625.

## Reaction sequence 3 (genes listed for only part of it)
1. L-Aspartate => 4-Phospho-L-aspartate. ATP + L-Aspartate <=> ADP + 4-Phospho-L-aspartate (R00480, EC 2.7.2.4). Catalysed by aspartate kinase: GXP67_05010, GXP67_21905; bifunctional aspartokinase / homoserine dehydrogenase 1: thrA (GXP67_32330).
2. 4-Phospho-L-aspartate => L-Aspartate 4-semialdehyde. L-Aspartate 4-semialdehyde + Orthophosphate + NADP+ <=> 4-Phospho-L-aspartate + NADPH + H+ (R02291, EC 1.2.1.11). Catalysed by aspartate-semialdehyde dehydrogenase: GXP67_09565.
3. L-Aspartate 4-semialdehyde <=> L-Homoserine. L-Homoserine + NAD+ <=> L-Aspartate 4-semialdehyde + NADH + H+ (R01773, EC 1.1.1.3). Catalysed by homoserine dehydrogenase: GXP67_27360; bifunctional aspartokinase / homoserine dehydrogenase 1: thrA. Alternatively: L-Homoserine + NADP+ <=> L-Aspartate 4-semialdehyde + NADPH + H+ (R01775, EC 1.1.1.3). Catalysed by homoserine dehydrogenase: GXP67_27360; bifunctional aspartokinase / homoserine dehydrogenase 1: thrA.
4. L-Homoserine <=> O-Succinyl-L-homoserine. Succinyl-CoA + L-Homoserine <=> CoA + O-Succinyl-L-homoserine (R01777, EC 2.3.1.46). Catalysed by homoserine O-acetyltransferase/O-succinyltransferase: metX (GXP67_27370).
5. O-Succinyl-L-homoserine => L-Cystathionine. Reaction R03260. No gene is listed for this step.
6. From the product of step 3: L-Homoserine => O-Phospho-L-homoserine. ATP + L-Homoserine <=> ADP + O-Phospho-L-homoserine (R01771, EC 2.7.1.39). Catalysed by homoserine kinase: GXP67_32335.
7. O-Phospho-L-homoserine => L-Cystathionine. Reaction R13363. No gene is listed for this step.
8. L-Cystathionine => L-Homocysteine. Reaction R01286. No gene is listed for this step.
9. L-Homocysteine => L-Methionine. 5-Methyltetrahydrofolate + L-Homocysteine <=> Tetrahydrofolate + L-Methionine (R00946, EC 2.1.1.13). Catalysed by 5-methyltetrahydrofolate--homocysteine methyltransferase: metH (GXP67_25825).

## Reaction sequence 4 (genes listed for only part of it)
1. L-Methionine => S-Adenosyl-L-methionine. Orthophosphate + Diphosphate + S-Adenosyl-L-methionine <=> ATP + L-Methionine + H2O (R00177, EC 2.5.1.6). Catalysed by S-adenosylmethionine synthetase: GXP67_17465.
2. S-Adenosyl-L-methionine => S-Adenosyl-L-homocysteine. Reaction R04858. No gene is listed for this step.
3. S-Adenosyl-L-homocysteine => L-Homocysteine. S-Adenosyl-L-homocysteine + H2O <=> Adenosine + L-Homocysteine (R00192, EC 3.13.2.1). Catalysed by adenosylhomocysteinase: GXP67_10320.
4. L-Serine + L-Homocysteine => L-Cystathionine. Reaction R01290 (GXP67_29360), as in step 1 of reaction sequence 2.

## Further reactions
* S-Adenosylmethioninamine => 5'-Methylthioadenosine. S-Adenosylmethioninamine + Putrescine <=> 5'-Methylthioadenosine + Spermidine (R01920, EC 2.5.1.16). Catalysed by spermidine synthase: GXP67_28645.
* 5'-Methylthioadenosine => S-Methyl-5-thio-D-ribose 1-phosphate. 5'-Methylthioadenosine + Orthophosphate <=> Adenine + S-Methyl-5-thio-D-ribose 1-phosphate (R01402, EC 2.4.2.28). Catalysed by purine-nucleoside/S-methyl-5'-thioadenosine phosphorylase / adenosine deaminase: pgeF (GXP67_23575).
* Methanethiol => L-Methionine. O-Acetyl-L-homoserine + Methanethiol <=> L-Methionine + Acetate (R00651, EC 2.5.1.49). Catalysed by O-acetylhomoserine (thiol)-lyase: GXP67_27375.
* L-Homoserine => O-Acetyl-L-homoserine. Acetyl-CoA + L-Homoserine <=> CoA + O-Acetyl-L-homoserine (R01776, EC 2.3.1.31). Catalysed by homoserine O-acetyltransferase/O-succinyltransferase: metX.
* O-Acetyl-L-homoserine => L-Homocysteine. O-Acetyl-L-homoserine + Hydrogen sulfide <=> L-Homocysteine + Acetate (R01287, EC 2.5.1.49). Catalysed by O-acetylhomoserine (thiol)-lyase: GXP67_27375.
* O-Acetyl-L-homoserine => L-Homocysteine. O-Acetyl-L-homoserine + Thiosulfate + Thioredoxin + H+ <=> L-Homocysteine + Sulfite + Thioredoxin disulfide + Acetate (R02026). Catalysed by O-acetylhomoserine (thiol)-lyase: GXP67_27375.
* 2-Oxobutanoate <=> (S)-2-Aminobutanoate. (S)-2-Aminobutanoate + 2-Oxoglutarate <=> 2-Oxobutanoate + L-Glutamate (R10991, EC 2.6.1.42). Catalysed by branched-chain amino acid aminotransferase: GXP67_07330, GXP67_11310, GXP67_22725, GXP67_32430.
* O-Succinyl-L-homoserine => L-Homocysteine. O-Succinyl-L-homoserine + Hydrogen sulfide <=> L-Homocysteine + Succinate (R01288, EC 2.5.1.-). Catalysed by O-succinylhomoserine sulfhydrylase: GXP67_11375.
* L-Cysteine <=> Pyruvate. L-Cysteine + H2O <=> Hydrogen sulfide + Pyruvate + Ammonia (R00782, EC 4.4.1.1). Catalysed by cystathionine gamma-lyase: GXP67_16385; cystathionine gamma-lyase / homocysteine desulfhydrase: GXP67_11625.
* 3-Sulfino-L-alanine => 3-Sulfinylpyruvate. 3-Sulfino-L-alanine + 2-Oxoglutarate <=> 3-Sulfinylpyruvate + L-Glutamate (R02619, EC 2.6.1.1). Catalysed by aspartate aminotransferase: GXP67_09455.
* Mercaptopyruvate => 3-Mercaptolactate. 3-Mercaptolactate + NAD+ <=> Mercaptopyruvate + NADH + H+ (R03104, EC 1.1.1.27). Catalysed by L-lactate dehydrogenase: GXP67_25640.
* Mercaptopyruvate => Pyruvate. Mercaptopyruvate + Thioredoxin <=> Hydrogen sulfide + Pyruvate + Thioredoxin disulfide (R03105, EC 2.8.1.2). Catalysed by thiosulfate/3-mercaptopyruvate sulfurtransferase: GXP67_23915.
* L-Cysteine <=> Mercaptopyruvate. L-Cysteine + 2-Oxoglutarate <=> Mercaptopyruvate + Glutamate (R00896, EC 2.6.1.1). Catalysed by aspartate aminotransferase: GXP67_09455.
* L-Cysteate <=> 3-Sulfopyruvate. L-Cysteate + 2-Oxoglutarate <=> 3-Sulfopyruvate + L-Glutamate (R02433, EC 2.6.1.1). Catalysed by aspartate aminotransferase: GXP67_09455.
* L-Cystine => Thiocysteine. L-Cystine + H2O <=> Pyruvate + Ammonia + Thiocysteine (R02408, EC 4.4.1.1). Catalysed by cystathionine gamma-lyase: GXP67_16385; cystathionine gamma-lyase / homocysteine desulfhydrase: GXP67_11625.
* L-Serine => Dehydroalanine. L-Serine <=> Dehydroalanine + H2O (R00590, EC 4.3.1.17). Catalysed by L-serine dehydratase: sdaAB (GXP67_23895).
* O-Phospho-L-serine <=> 3-Phosphonooxypyruvate. O-Phospho-L-serine + 2-Oxoglutarate <=> 3-Phosphonooxypyruvate + L-Glutamate (R04173, EC 2.6.1.52). Catalysed by phosphoserine aminotransferase: GXP67_08160, GXP67_25250.
* 3-Phosphonooxypyruvate <=> 3-Phospho-D-glycerate. 3-Phospho-D-glycerate + NAD+ <=> 3-Phosphonooxypyruvate + NADH + H+ (R01513, EC 1.1.1.95). Catalysed by D-3-phosphoglycerate dehydrogenase / 2-oxoglutarate reductase: serA (GXP67_08150), GXP67_26095.
* O-Phospho-L-serine => L-Cysteine. O-Phospho-L-serine + Hydrogen sulfide <=> L-Cysteine + Orthophosphate (R07274, EC 2.5.1.47). Catalysed by cysteine synthase: cysK.
* 1-Aminocyclopropane-1-carboxylate => 2-Oxobutanoate. 1-Aminocyclopropane-1-carboxylate + H2O <=> 2-Oxobutanoate + Ammonia (R00997, EC 3.5.99.7). Catalysed by 1-aminocyclopropane-1-carboxylate deaminase: GXP67_25210.
* O-Acetyl-L-serine => S-Sulfo-L-cysteine. O-Acetyl-L-serine + Thiosulfate <=> S-Sulfo-L-cysteine + Acetate (R03132, EC 2.5.1.144). Catalysed by S-sulfo-L-cysteine synthase (O-acetyl-L-serine-dependent): cysM (GXP67_32725), GXP67_36225.
* L-Methionine S-oxide => L-Methionine. L-Methionine + Thioredoxin disulfide + H2O <=> L-Methionine S-oxide + Thioredoxin (R02025, EC 1.8.4.14). Catalysed by L-methionine (R)-S-oxide reductase: GXP67_25180, GXP67_36565.
* (2R)-3-Sulfolactate <=> 3-Sulfopyruvate. (2R)-3-Sulfolactate + NAD+ <=> 3-Sulfopyruvate + NADH + H+ (R07136, EC 1.1.1.37). Catalysed by malate dehydrogenase: mdh (GXP67_10330).

Name of this pathway: Cysteine and methionine metabolism - Rhodocytophaga rosea
KEGG pathway rhoz00270
Class: Metabolism > Amino acid metabolism

Cysteine and methionine are sulfur-containing amino acids. Cysteine is synthesized from serine through different pathways in different organism groups. In bacteria and plants, cysteine is converted from serine (via acetylserine) by transfer of hydrogen sulfide. In animals, methionine-derived homocysteine is used as sulfur source and its condensation product with serine (cystathionine) is converted to cysteine. Cysteine is metabolized to pyruvate in multiple routes. Methionine is an essential amino acid, which animals cannot synthesize. In bacteria and plants, methionine is synthesized from aspartate. S-Adenosylmethionine (SAM), synthesized from methionine and ATP, is a methyl group donor in many important transfer reactions including DNA methylation for regulation of gene expression. SAM may also be used to regenerate methionine in the methionine salvage pathway.

## Modules complete in this genome
* Cysteine biosynthesis, serine => cysteine (M00021)
* Cysteine biosynthesis, homocysteine + serine => cysteine (M00338)
